XMP biosynthesis via salvage pathway in Segatella copri DSM 18205

Class: Purine metabolism. Proteins placed by automatic annotation (unreviewed entries).

Sub-pathway: XMP from xanthine
Step 1 of 1: xanthine phosphoribosyltransferase (EC 2.4.2.22). Genes: xpt (PREVCOP_04982, D1PCP8)
  XMP + diphosphate = xanthine + 5-phospho-alpha-D-ribose 1-diphosphate [RHEA:10800]
